FoF1-type ATP synthase in Roseobacter litoralis Och 149

Genome GCF_000154785.2 (Alphaproteobacteria); 9 of 12 orthologous groups present.

- AtpA, FoF1-type ATP synthase, alpha subunit (COG0056; EC 7.1.2.2): RLO149_RS13305 (WP_013962613.1, 512 aa)
  ATP + H2O + 4 H(+)(in) = ADP + phosphate + 5 H(+)(out)
- AtpD, FoF1-type ATP synthase, beta subunit (COG0055; EC 7.1.2.2): RLO149_RS13295 (WP_013962611.1, 474 aa)
  ATP + H2O + 4 H(+)(in) = ADP + phosphate + 5 H(+)(out)
- AtpG, FoF1-type ATP synthase, gamma subunit (COG0224; EC 7.1.2.2): RLO149_RS13300 (WP_013962612.1, 291 aa)
  ATP + H2O + 4 H(+)(in) = ADP + phosphate + 5 H(+)(out)
- AtpH, FoF1-type ATP synthase, delta subunit (COG0712; EC 7.1.2.2): RLO149_RS13310 (WP_013962614.1, 186 aa)
  ATP + H2O + 4 H(+)(in) = ADP + phosphate + 5 H(+)(out)
- AtpC, FoF1-type ATP synthase, epsilon subunit (COG0355; EC 7.1.2.2): RLO149_RS13290 (WP_013962610.1, 138 aa)
  ATP + H2O + 4 H(+)(in) = ADP + phosphate + 5 H(+)(out)
- AtpB, FoF1-type ATP synthase, membrane subunit a (COG0356; EC 7.1.2.2): RLO149_RS16830 (WP_013963297.1, 248 aa)
  ATP + H2O + 4 H(+)(in) = ADP + phosphate + 5 H(+)(out)
- AtpF, FoF1-type ATP synthase, membrane subunit b or b' (COG0711; EC 7.1.2.2): RLO149_RS16815 (WP_013963295.1, 188 aa), RLO149_RS16820 (WP_013963296.1, 176 aa)
  ATP + H2O + 4 H(+)(in) = ADP + phosphate + 5 H(+)(out)
- AtpE, FoF1-type ATP synthase, membrane subunit c/Archaeal/vacuolar-type H+-ATPase, subunit K (COG0636; EC 7.1.2.2): RLO149_RS16825 (WP_011567586.1, 74 aa)
  ATP + H2O + 4 H(+)(in) = ADP + phosphate + 5 H(+)(out)
- AtpZ, FoF1-type ATP synthase AtpZ/Atp1/AtpQ subunit, putative Ca2+/Mg2+ transporter (COG5336; EC 7.1.2.2): RLO149_RS16835 (WP_011567584.1, 110 aa)
  ATP + H2O + 4 H(+)(in) = ADP + phosphate + 5 H(+)(out)
Not found in this genome: AtpI (COG3312), Atp1 (COG5756), AtpR (COG5757)
